NAD(+) biosynthesis in Geobacter metallireducens GS-15

Class: Cofactor biosynthesis. Proteins placed by automatic annotation (unreviewed entries).

Sub-pathway: NAD(+) from deamido-NAD(+) (ammonia route)
Step 1 of 1: NAD(+) synthase (EC 6.3.1.5). Genes: nadE (Gmet_2862, Q39RP4)
  deamido-NAD(+) + NH4(+) + ATP = AMP + diphosphate + NAD(+) + H(+) [RHEA:21188]

Sub-pathway: iminoaspartate from L-aspartate (oxidase route)
Step 1 of 1: L-aspartate oxidase (EC 1.4.3.16). Genes: nadB (Gmet_1954, Q39U91)
  L-aspartate + O2 = iminosuccinate + H2O2 [RHEA:25876]

Sub-pathway: nicotinate D-ribonucleotide from nicotinate
Step 1 of 1: nicotinate phosphoribosyltransferase (EC 6.3.4.21). Genes: Gmet_2373 (Q39T26)
  5-phospho-alpha-D-ribose 1-diphosphate + nicotinate + ATP + H2O = nicotinate beta-D-ribonucleotide + ADP + phosphate + diphosphate [RHEA:36163]

Sub-pathway: nicotinate D-ribonucleotide from quinolinate
Step 1 of 1: nicotinate-nucleotide diphosphorylase (carboxylating) (EC 2.4.2.19). Genes: nadC (Gmet_1988, Q39U57)
  nicotinate beta-D-ribonucleotide + CO2 + diphosphate = quinolinate + 5-phospho-alpha-D-ribose 1-diphosphate + 2 H(+) [RHEA:12733]

Not placed at a step:
Other members. Genes: Gmet_2911 (Q39RJ5)
